Path2Models BMID000000141731: Aminoacyl-tRNA biosynthesis
Organism: Plasmodium berghei (strain Anka)
25 reactions and 68 genes.
The model assigns no subsystems; reactions are grouped by the KEGG pathway of their KEGG reaction, so a group may be only a fragment of its pathway. Arrows are two-way because the pipeline did not curate directions.

reaction | equation | compartment | EC | gene rule | PMID
10-Formyltetrahydrofolate:L-methionyl-tRNA N-formyltransferase | (6S)-5,6,7,8-tetrahydrofolate + N-formylmethionyl-tRNA(fMet) <-> 10-formyltetrahydrofolate(2-) + Met-tRNA(Met) | intracellular | 2.1.2.9 | PB300710_00_0 | -
L-Methionine:tRNAMet ligase (AMP-forming) | H(+) + diphosphate(3-) + AMP + Met-tRNA(Met) <-> ATP + L-methionine zwitterion + tRNA(Met) | intracellular | 6.1.1.10 | PB000375_01_0 or PB000705_02_0 or MetaCyc_PB000705_02_0_MONOMER or MetaCyc_PB001028_00_0_MONOMER | -
L-Cysteine:tRNA(Cys) ligase (AMP-forming) | H(+) + ATP + L-cysteine zwitterion + tRNA(Cys) <-> diphosphate(3-) + AMP + L-cysteinyl-tRNA(Cys) | intracellular | 6.1.1.16 | PB000960_00_0 or MetaCyc_PB000960_00_0_MONOMER | -
L-glutamate:tRNA(Glu) ligase (AMP-forming) | ATP + L-glutamate + tRNA(Glu) <-> diphosphate(3-) + AMP + L-glutamyl-tRNA(Glu) | intracellular | 6.1.1.17, 6.1.1.24 | PB000231_01_0 or PB000425_03_0 or MetaCyc_PB000231_01_0_MONOMER or MetaCyc_PB000425_03_0_MONOMER | -
Glu-tRNA(Gln):L-glutamine amido-ligase(ADP-forming) | H2O + ATP + L-glutamine zwitterion + L-glutamyl-tRNA(Glu) <-> 2 H(+) + ADP + L-glutamate + Gln-tRNA(Gln) + phosphate | intracellular | 6.3.5.7 | MetaCyc_PB001181_02_0_MONOMER or MetaCyc_PB000738_01_0_MONOMER | -
L-Glutamine:tRNA(Gln) ligase (AMP-forming) | H(+) + diphosphate(3-) + AMP + Gln-tRNA(Gln) <-> ATP + L-glutamine zwitterion + tRNA(Gln) | intracellular | 6.1.1.18 | PB000713_01_0 | -
L-Isoleucine:tRNA(Ile) ligase (AMP-forming) | H(+) + diphosphate(3-) + AMP + L-isoleucyl-tRNA(Ile) <-> L-isoleucine zwitterion + ATP + tRNA(Ile) | intracellular | 6.1.1.5 | PB001141_02_0 | -
L-Asparagine:tRNA(Asn) ligase (AMP-forming) | H(+) + diphosphate(3-) + AMP + Asn-tRNA(Asn) <-> L-asparagine zwitterion + ATP + tRNA(Asn) | intracellular | 6.1.1.22 | PB000193_02_0 or PB000584_03_0 or MetaCyc_PB000193_02_0_MONOMER or MetaCyc_PB000584_03_0_MONOMER or MetaCyc_PB000529_01_0_MONOMER | -
L-Histidine:tRNA(His) ligase (AMP-forming) | H(+) + diphosphate(3-) + AMP + L-histidyl-tRNA(His) <-> L-histidine zwitterion + ATP + tRNA(His) | intracellular | 6.1.1.21 | PB000482_00_0 or PB000524_02_0 or MetaCyc_PB000482_00_0_MONOMER | -
L-Phenylalanine:tRNA(Ala) ligase (AMP-forming) | H(+) + diphosphate(3-) + AMP + L-phenylalanyl-tRNA(Phe) <-> ATP + tRNA(Phe) + L-phenylalanine | intracellular | 6.1.1.20 | PB000373_00_0 or PB000604_02_0 or PB001156_01_0 or MetaCyc_PB000373_00_0_MONOMER or MetaCyc_PB000604_02_0_MONOMER or MetaCyc_PB001599_02_0_MONOMER or MetaCyc_PB001156_01_0_MONOMER | -
L-Arginine:tRNA(Arg) ligase (AMP-forming) | 2 H(+) + diphosphate(3-) + AMP + Arg-tRNA(Arg) <-> ATP + L-argininium(1+) + tRNA(Arg) | intracellular | 6.1.1.19 | PB000094_03_0 or MetaCyc_PB000094_03_0_MONOMER | -
glycine:tRNA(Gly) ligase (AMP-forming) | H(+) + diphosphate(3-) + AMP + glycyl-tRNA(Gly) <-> glycine + ATP + tRNA(Gly) | intracellular | 6.1.1.14 | PB000666_02_0 or MetaCyc_PB000666_02_0_MONOMER | -
L-Aspartate:tRNA(Asp) ligase (AMP-forming) | ATP + L-aspartate(1-) + tRNA(Asp) <-> diphosphate(3-) + AMP + L-aspartyl-tRNA(Asn) | intracellular | 6.1.1.12, 6.1.1.23 | PB000529_01_0 or PB000914_03_0 or MetaCyc_PB000914_03_0_MONOMER | -
L-Serine:tRNA(Ser) ligase (AMP-forming) | H(+) + diphosphate(3-) + AMP + L-seryl-tRNA(Ser) <-> ATP + L-serine + tRNA(Ser) | intracellular | 6.1.1.11 | PB000709_02_0 or PB300231_00_0 or MetaCyc_PB000709_02_0_MONOMER or MetaCyc_PB300231_00_0_MONOMER | -
L-serine:tRNASec ligase (AMP-forming) | H(+) + ATP + L-serine + tRNA(Sec) <-> diphosphate(3-) + AMP + L-seryl-tRNA(Sec) | intracellular | 6.1.1.11 | PB000709_02_0 or PB300231_00_0 or MetaCyc_PB000709_02_0_MONOMER or MetaCyc_PB300231_00_0_MONOMER | -
L-Valine:tRNAVal ligase (AMP-forming) | H(+) + diphosphate(3-) + AMP + L-valyl-tRNA(Val) <-> L-valine zwitterion + ATP + tRNA(Val) | intracellular | 6.1.1.9 | PB001017_01_0 or MetaCyc_PB001195_00_0_MONOMER or MetaCyc_PB001017_01_0_MONOMER | -
L-Alanine:tRNA(Ala) ligase (AMP-forming) | H(+) + diphosphate(3-) + AMP + Ala-tRNA(Ala) <-> ATP + L-alanine zwitterion + tRNA(Ala) | intracellular | 6.1.1.7 | PB001101_00_0 or MetaCyc_PB001101_00_0_MONOMER | -
L-Lysine:tRNALys ligase (AMP-forming) | H(+) + ATP + L-lysinium(1+) + MNXM95609 <-> diphosphate(3-) + AMP + L-lysyl-tRNA(Lys) | intracellular | 6.1.1.6 | PB001099_00_0 or PB001583_02_0 or MetaCyc_PB001583_02_0_MONOMER or MetaCyc_PB001099_00_0_MONOMER | -
L-Leucine:tRNA(Leu) ligase (AMP-forming) | H(+) + diphosphate(3-) + AMP + Leu-tRNA(Leu) <-> L-leucine zwitterion + ATP + tRNA(Leu) | intracellular | 6.1.1.4 | PB000524_03_0 or PB001273_00_0 or MetaCyc_PB000524_03_0_MONOMER | -
L-Threonine:tRNA(Thr) ligase (AMP-forming) | H(+) + diphosphate(3-) + AMP + L-threonyl-tRNA(Thr) <-> L-threonine zwitterion + ATP + tRNA(Thr) | intracellular | 6.1.1.3 | PB001300_00_0 or MetaCyc_PB001300_00_0_MONOMER | -
L-Tryptophan -tRNA(Trp) ligase (AMP-forming) | H(+) + diphosphate(3-) + AMP + L-tryptophyl-tRNA(Trp) <-> ATP + tRNA(Trp) + L-tryptophan zwitterion | intracellular | 6.1.1.2 | PB000280_03_0 or PB000570_02_0 or MetaCyc_PB000280_03_0_MONOMER or MetaCyc_PB000644_00_0_MONOMER | -
L-Tyrosine:tRNA(Tyr) ligase (AMP-forming) | H(+) + diphosphate(3-) + AMP + L-tyrosyl-tRNA(Tyr) <-> ATP + L-tyrosine zwitterion + tRNA(Tyr) | intracellular | 6.1.1.1 | PB000281_03_0 or PB000856_01_0 or MetaCyc_PB000856_01_0_MONOMER or MetaCyc_PB000281_03_0_MONOMER | -
L-proline:tRNA(Pro) ligase (AMP-forming) | H(+) + diphosphate(3-) + AMP + L-prolyl-tRNA(Pro) <-> L-proline + ATP + tRNA(Pro) | intracellular | 6.1.1.15 | PB000905_02_0 or PB001198_02_0 or PB001269_02_0 or MetaCyc_PB000905_02_0_MONOMER | -
selenophosphate:L-seryl-tRNASec selenium transferase | H(+) + phosphate + L-selenocysteinyl-tRNA(Sec) <-> selenophosphate + L-seryl-tRNA(Sec) | intracellular | 2.9.1.1 | - | -
selenophosphate:O-phospho-L-seryl-tRNA(Sec) selenium transferase | selenophosphate + H2O + O-Phosphoseryl-tRNA(Sec) <-> 2 phosphate + L-selenocysteinyl-tRNA(Sec) | intracellular | 2.9.1.2 | PB001179_00_0 | -

Genes: PB001179_00_0, PB300710_00_0, PB000231_01_0, PB000425_03_0, MetaCyc_PB000231_01_0_MONOMER, MetaCyc_PB000425_03_0_MONOMER, PB001141_02_0, PB000193_02_0, PB000584_03_0, MetaCyc_PB000193_02_0_MONOMER, MetaCyc_PB000584_03_0_MONOMER, MetaCyc_PB000529_01_0_MONOMER, PB000482_00_0, PB000524_02_0, MetaCyc_PB000482_00_0_MONOMER, PB000373_00_0, PB000604_02_0, PB001156_01_0, MetaCyc_PB000373_00_0_MONOMER, MetaCyc_PB000604_02_0_MONOMER, MetaCyc_PB001599_02_0_MONOMER, MetaCyc_PB001156_01_0_MONOMER, PB000094_03_0, MetaCyc_PB000094_03_0_MONOMER, PB000713_01_0, PB000960_00_0, MetaCyc_PB000960_00_0_MONOMER, PB000666_02_0, MetaCyc_PB000666_02_0_MONOMER, PB000529_01_0, PB000914_03_0, MetaCyc_PB000914_03_0_MONOMER, PB000709_02_0, PB300231_00_0, MetaCyc_PB000709_02_0_MONOMER, MetaCyc_PB300231_00_0_MONOMER, PB000375_01_0, PB000705_02_0, MetaCyc_PB000705_02_0_MONOMER, MetaCyc_PB001028_00_0_MONOMER, PB001017_01_0, MetaCyc_PB001195_00_0_MONOMER, MetaCyc_PB001017_01_0_MONOMER, PB001101_00_0, MetaCyc_PB001101_00_0_MONOMER, PB001099_00_0, PB001583_02_0, MetaCyc_PB001583_02_0_MONOMER, MetaCyc_PB001099_00_0_MONOMER, PB000524_03_0, PB001273_00_0, MetaCyc_PB000524_03_0_MONOMER, PB001300_00_0, MetaCyc_PB001300_00_0_MONOMER, PB000280_03_0, PB000570_02_0, MetaCyc_PB000280_03_0_MONOMER, MetaCyc_PB000644_00_0_MONOMER, PB000281_03_0, PB000856_01_0, MetaCyc_PB000856_01_0_MONOMER, MetaCyc_PB000281_03_0_MONOMER, PB000905_02_0, PB001198_02_0, PB001269_02_0, MetaCyc_PB000905_02_0_MONOMER, MetaCyc_PB001181_02_0_MONOMER, MetaCyc_PB000738_01_0_MONOMER